MapMan bin: Solute transport > channels > MCU calcium uniporter complex > channel component MCU
Species: Utricularia gibba
Database: MapMan bin assignment (PLAZA 5.0)
Identifier: 24.3.15.1
Parent bin: Solute transport > channels > MCU calcium uniporter complex

Genes assigned to this bin (5):
- unitig_0.g428
- unitig_22.g5200
- unitig_22.g6779
- unitig_32.g10764
- unitig_748.g8405
